Valine, leucine and isoleucine biosynthesis in unclassified Clostridiales 6 (metagenomic species pangenome msp_0471)
Subsystem of Gut microbiome atlas model msp_0471, a genome-scale metabolic model of unclassified Clostridiales 6 (metagenomic species pangenome msp_0471). It holds 12 reactions.
The model file names no subsystems; reactions are grouped by the subsystem or pathway that their identifiers have in BiGG, VMH, KEGG or MetaCyc, so a group may be only a fragment of its pathway.

- NADH + CO2 + 2-Oxobutyrate <-> NAD + D-erythro-3-Methylmalate in the cytosol. rxn00735 (EC 1.1.1.85), no gene assigned.
- H2O + Citraconate <-> D-erythro-3-Methylmalate in the cytosol. rxn02751, no gene assigned.
- H2O + Acetyl-CoA + 3-Methyl-2-oxobutanoate -> CoA + H+ + 2-Isopropylmalate in the cytosol. 3-Carboxy-3-hydroxy-4-methylpentanoate 3-methyl-2-oxobutanoate-lyase (EC 2.3.3.13, 4.1.3.12), no gene assigned.
- 2-Isopropylmalate <-> H2O + 2-Isopropylmaleate in the cytosol. 2-Isopropylmalate hydro-lyase (EC 4.2.1.33), no gene assigned.
- 3-Isopropylmalate <-> H2O + 2-Isopropylmaleate in the cytosol. 3-Isopropylmalate hydro-lyase (EC 4.2.1.33), no gene assigned.
- D-Citramalate <-> H2O + Citraconate in the cytosol. (R)-2-Methylmalate hydro-lyase (EC 4.2.1.35), no gene assigned.
- NAD + 3-Isopropylmalate <-> NADH + H+ + 2-isopropyl-3-oxosuccinate in the cytosol. 3-Isopropylmalate:NAD+ oxidoreductase (EC 1.1.1.85), no gene assigned.
- NADPH + H+ + 2-Oxo-3-hydroxyisovalerate -> NADP + 2,3-Dihydroxy-isovalerate in the cytosol. (R)-2,3-Dihydroxy-3-methylbutanoate:NADP+ oxidoreductase (EC 1.1.1.86), no gene assigned.
- Pyruvate + H+ + 2-Oxobutyrate -> CO2 + 2-Aceto-2-hydroxybutanoate in the cytosol. 2-aceto-2-hydroxybutanoate synthase (EC 4.1.3.18), no gene assigned.
- 2-Aceto-2-hydroxybutanoate <-> (R)-3-Hydroxy-3-methyl-2-oxopentanoate in the cytosol. (S)-2-Aceto-2-hydroxybutanoate:NADP+ oxidoreductase (isomerizing) (EC 1.1.1.86, 5.4.99.3), no gene assigned.
- NADPH + H+ + (R)-3-Hydroxy-3-methyl-2-oxopentanoate -> NADP + 2,3-Dihydroxy-3-methylvalerate in the cytosol. (R)-2,3-Dihydroxy-3-methylpentanoate:NADP+ oxidoreductase (EC 1.1.1.86), no gene assigned.
- 2,3-Dihydroxy-3-methylvalerate -> H2O + 3MOP in the cytosol. (R)-2,3-Dihydroxy-3-methylpentanoate hydro-lyase (EC 4.2.1.9), no gene assigned.